Protein biosynthesis > translation initiation > Pre-Initiation Complex (PIC) module > eIF2 Met-tRNA binding factor activity > eIF2-GDP recycling complex (eIF2B) > component eIF2B-epsilon
Chara braunii, MapMan bin assignment (PLAZA 5.0)

Identifier: 17.4.1.2.3.5
Parent bin: Protein biosynthesis > translation initiation > Pre-Initiation Complex (PIC) module > eIF2 Met-tRNA binding factor activity > eIF2-GDP recycling complex (eIF2B)

Genes assigned to this bin (1):
- CBR_g23483
